A KEGG organism pathway
Organism: Folsomia candida (Eukaryotes > Animals > other Arthropods > Springtails)
The steps and any description are KEGG's general ones. This genome's genes are matched to them by orthology.

Reaction sequence 1
(1) Tetrahydrofolate <=> 5,10-Methylenetetrahydrofolate. 5,10-Methylenetetrahydrofolate + Glycine + H2O <=> Tetrahydrofolate + L-Serine (R00945, EC 2.1.2.1). Catalysed by glycine hydroxymethyltransferase: Shmt (110862529).
(2) 5,10-Methylenetetrahydrofolate <=> 5,10-Methenyltetrahydrofolate. 5,10-Methylenetetrahydrofolate + NADP+ <=> 5,10-Methenyltetrahydrofolate + NADPH (R01220, EC 1.5.1.5). Catalysed by methylenetetrahydrofolate dehydrogenase (NADP+) / methenyltetrahydrofolate cyclohydrolase / formyltetrahydrofolate synthetase: pug (110845338). Alternatively: 5,10-Methylenetetrahydrofolate + NAD+ <=> 5,10-Methenyltetrahydrofolate + NADH (R01218, EC 1.5.1.15). Catalysed by methylenetetrahydrofolate dehydrogenase (NAD+): 110848840.
(3) 5,10-Methenyltetrahydrofolate <=> 10-Formyltetrahydrofolate. 5,10-Methenyltetrahydrofolate + H2O <=> 10-Formyltetrahydrofolate + H+ (R01655, EC 3.5.4.9). Catalysed by methylenetetrahydrofolate dehydrogenase (NADP+) / methenyltetrahydrofolate cyclohydrolase / formyltetrahydrofolate synthetase: pug.
(4) 10-Formyltetrahydrofolate <=> Tetrahydrofolate. Tetrahydrofolate + Formate + ATP <=> ADP + Orthophosphate + 10-Formyltetrahydrofolate (R00943, EC 6.3.4.3). Catalysed by methylenetetrahydrofolate dehydrogenase (NADP+) / methenyltetrahydrofolate cyclohydrolase / formyltetrahydrofolate synthetase: pug.

Reaction sequence 2 (genes listed for only part of it)
(1) L-Methionine => S-Adenosyl-L-methionine. Orthophosphate + Diphosphate + S-Adenosyl-L-methionine <=> ATP + L-Methionine + H2O (R00177, EC 2.5.1.6). Catalysed by S-adenosylmethionine synthetase: Sam-S (110845182).
(2) S-Adenosyl-L-methionine => S-Adenosyl-L-homocysteine. Reaction R04858. No gene is listed for this step.
(3) S-Adenosyl-L-homocysteine => L-Homocysteine. S-Adenosyl-L-homocysteine + H2O <=> Adenosine + L-Homocysteine (R00192, EC 3.13.2.1). Catalysed by adenosylhomocysteinase: Ahcy (110845252), 110851462.
(4) L-Serine + L-Homocysteine => L-Cystathionine. L-Serine + L-Homocysteine <=> L-Cystathionine + H2O (R01290, EC 4.2.1.22). Catalysed by cystathionine beta-synthase: 110842873, 110842983, 110849067.

Reaction sequence 3
(1) Choline => Betaine aldehyde. Choline + Acceptor <=> Betaine aldehyde + Reduced acceptor (R01025, EC 1.1.99.1). Catalysed by choline dehydrogenase: 110857391, 110859613.
(2) Betaine aldehyde => Betaine. Betaine aldehyde + NAD+ + H2O <=> Betaine + NADH + 2 H+ (R02565, EC 1.2.1.8). Catalysed by aldehyde dehydrogenase family 7 member A1: Aldh7A1 (110857963). Alternatively: Betaine aldehyde + NADP+ + H2O <=> Betaine + NADPH + 2 H+ (R02566, EC 1.2.1.8). Catalysed by aldehyde dehydrogenase family 7 member A1: Aldh7A1.

Further reactions
Sarcosine => Glycine. Sarcosine + Tetrahydrofolate + Electron-transferring flavoprotein <=> Glycine + 5,10-Methylenetetrahydrofolate + Reduced electron-transferring flavoprotein (R00611, EC 1.5.8.3). Catalysed by sarcosine dehydrogenase: Sardh (110856220).
L-Cystathionine => L-Cysteine. L-Cystathionine + H2O <=> L-Cysteine + Ammonia + 2-Oxobutanoate (R01001, EC 4.4.1.1). Catalysed by cystathionine gamma-lyase: 110845886, 110853951, 110861059, 110862193.
5-Methyltetrahydrofolate <=> Tetrahydrofolate. 5-Methyltetrahydrofolate + L-Homocysteine <=> Tetrahydrofolate + L-Methionine (R00946, EC 2.1.1.13). Catalysed by 5-methyltetrahydrofolate--homocysteine methyltransferase: 110852023.
Tetrahydrofolate <=> 5,10-Methylenetetrahydrofolate. [Protein]-S8-aminomethyldihydrolipoyllysine + Tetrahydrofolate <=> Dihydrolipoylprotein + 5,10-Methylenetetrahydrofolate + Ammonia (R04125, EC 2.1.2.10). Catalysed by glycine cleavage system T protein (aminomethyltransferase): 110851702.
5,10-Methylenetetrahydrofolate => 5-Methyltetrahydrofolate. 5-Methyltetrahydrofolate + NADP+ <=> 5,10-Methylenetetrahydrofolate + NADPH + H+ (R01224, EC 1.5.1.53). Catalysed by methylenetetrahydrofolate reductase (NADPH): 110842614.
5,10-Methylenetetrahydrofolate <=> Dihydrofolate. dUMP + 5,10-Methylenetetrahydrofolate <=> Dihydrofolate + dTMP (R02101, EC 2.1.1.45). Catalysed by thymidylate synthase: 110852384.
Dihydrofolate <=> Tetrahydrofolate. Tetrahydrofolate + NAD+ <=> Dihydrofolate + NADH + H+ (R00936, EC 1.5.1.3). Catalysed by dihydrofolate reductase: Dhfr (110862533).
Dihydrofolate <=> Tetrahydrofolate. Tetrahydrofolate + NADP+ <=> Dihydrofolate + NADPH + H+ (R00939, EC 1.5.1.3). Catalysed by dihydrofolate reductase: Dhfr.
5,10-Methenyltetrahydrofolate => Folinic acid. Folinic acid <=> 5,10-Methenyltetrahydrofolate + H2O (R02300, EC 2.1.2.10). Catalysed by glycine cleavage system T protein (aminomethyltransferase): 110851702.
Folinic acid => 5,10-Methenyltetrahydrofolate. ATP + Folinic acid + H+ <=> ADP + Orthophosphate + 5,10-Methenyltetrahydrofolate (R02301, EC 6.3.3.2). Catalysed by 5-formyltetrahydrofolate cyclo-ligase: Mthfs (110856707).
5,10-Methenyltetrahydrofolate <=> 5-Formiminotetrahydrofolate. 5-Formiminotetrahydrofolate + H+ <=> 5,10-Methenyltetrahydrofolate + Ammonia (R02302, EC 4.3.1.4). Catalysed by glutamate formiminotransferase / formiminotetrahydrofolate cyclodeaminase: 110847093, 110862973.
5-Formiminotetrahydrofolate <=> Tetrahydrofolate. 5-Formiminotetrahydrofolate + L-Glutamate <=> Tetrahydrofolate + N-Formimino-L-glutamate (R02287, EC 2.1.2.5). Catalysed by glutamate formiminotransferase / formiminotetrahydrofolate cyclodeaminase: 110847093, 110862973.
5,10-Methenyltetrahydrofolate => Tetrahydrofolate. 5'-Phosphoribosylglycinamide + 5,10-Methenyltetrahydrofolate + H2O <=> 5'-Phosphoribosyl-N-formylglycinamide + Tetrahydrofolate (R04326, EC 2.1.2.2). Catalysed by phosphoribosylamine--glycine ligase / phosphoribosylglycinamide formyltransferase / phosphoribosylformylglycinamidine cyclo-ligase: Gart (110852602).
Folinic acid => Tetrahydrofolate. Folinic acid + L-Glutamate <=> Tetrahydrofolate + N-Formyl-L-glutamate (R03189, EC 2.1.2.5). Catalysed by glutamate formiminotransferase / formiminotetrahydrofolate cyclodeaminase: 110847093, 110862973.
10-Formyltetrahydrofolate => Tetrahydrofolate. 10-Formyltetrahydrofolate + NADP+ + H2O <=> Tetrahydrofolate + CO2 + NADPH + H+ (R00941, EC 1.5.1.6). Catalysed by formyltetrahydrofolate dehydrogenase: 110852894.
10-Formyltetrahydrofolate <=> Tetrahydrofolate. 10-Formyltetrahydrofolate + 5'-Phosphoribosylglycinamide <=> Tetrahydrofolate + 5'-Phosphoribosyl-N-formylglycinamide (R04325, EC 2.1.2.2). Catalysed by phosphoribosylamine--glycine ligase / phosphoribosylglycinamide formyltransferase / phosphoribosylformylglycinamidine cyclo-ligase: Gart.
10-Formyltetrahydrofolate <=> Tetrahydrofolate. 10-Formyltetrahydrofolate + 1-(5'-Phosphoribosyl)-5-amino-4-imidazolecarboxamide <=> Tetrahydrofolate + 1-(5'-Phosphoribosyl)-5-formamido-4-imidazolecarboxamide (R04560, EC 2.1.2.3). Catalysed by phosphoribosylaminoimidazolecarboxamide formyltransferase / IMP cyclohydrolase: 110858610.
Glycine + S-Adenosyl-L-methionine => Sarcosine + S-Adenosyl-L-homocysteine. S-Adenosyl-L-methionine + Glycine <=> S-Adenosyl-L-homocysteine + Sarcosine (R00367, EC 2.1.1.20). Catalysed by glycine N-methyltransferase: 110843745.
L-Homocysteine => L-Methionine. S-Methyl-L-methionine + L-Homocysteine <=> 2 L-Methionine (R11063, EC 2.1.1.10). Catalysed by homocysteine S-methyltransferase: 110849668.
Folate => Tetrahydrofolate. Tetrahydrofolate + 2 NAD+ <=> Folate + 2 NADH + 2 H+ (R00937, EC 1.5.1.3). Catalysed by dihydrofolate reductase: Dhfr.
Folate => Tetrahydrofolate. Tetrahydrofolate + 2 NADP+ <=> Folate + 2 NADPH + 2 H+ (R00940, EC 1.5.1.3). Catalysed by dihydrofolate reductase: Dhfr.
Folate <=> Dihydrofolate. Dihydrofolate + NAD+ <=> Folate + NADH + H+ (R02235, EC 1.5.1.3). Catalysed by dihydrofolate reductase: Dhfr.
Folate <=> Dihydrofolate. Dihydrofolate + NADP+ <=> Folate + NADPH + H+ (R02236, EC 1.5.1.3). Catalysed by dihydrofolate reductase: Dhfr.

Other genes on the map
110846172: glycine dehydrogenase (decarboxylating), mitochondrial-like [K00281; EC 1.4.4.2]
110853637: dihydrolipoyl dehydrogenase, mitochondrial-like [K00382; EC 1.8.1.4]
ppl (110849551): glycine cleavage system H protein [K02437]

This pathway is One carbon pool by folate - Folsomia candida.
KEGG pathway fcd00670
Class: Metabolism > Metabolism of cofactors and vitamins

Modules complete in this genome
Methionine degradation (M00035)
C1-unit interconversion, eukaryotes (M00141)
Cysteine biosynthesis, homocysteine + serine => cysteine (M00338)
Betaine biosynthesis, choline => betaine (M00555)
Glycine cleavage system (M00621)
